Organism: Rattus norvegicus (translated from human by orthology)

Regulation collected from pathway and interaction resources:
Rad17 inhibits [this gene product] [ACSN, HPRD; PMID 14726013, 15459660, 15703371, 16697054, 16885023, 17102137, 17116885, 17296725, 17303408, 17493829, 17582221, 19793801, 19847258, 20478261, 8943031, 9524127, 15538388]
Rfc2 (Replication factor C subunit 2) inhibits [this gene product] [ACSN; PMID 14726013, 15459660, 15703371, 16697054, 16885023, 17102137, 17116885, 17296725, 17303408, 17493829, 17582221, 19793801, 19847258, 20478261, 8943031, 9524127]
Rfc3 inhibits [this gene product] [ACSN; PMID 14726013, 15459660, 15703371, 16697054, 16885023, 17102137, 17116885, 17296725, 17303408, 17493829, 17582221, 19793801, 19847258, 20478261, 8943031, 9524127]
Rfc4 inhibits [this gene product] [ACSN; PMID 14726013, 15459660, 15703371, 16697054, 16885023, 17102137, 17116885, 17296725, 17303408, 17493829, 17582221, 19793801, 19847258, 20478261, 8943031, 9524127]
Rfc5 inhibits [this gene product] [ACSN; PMID 14726013, 15459660, 15703371, 16697054, 16885023, 17102137, 17116885, 17296725, 17303408, 17493829, 17582221, 19793801, 19847258, 20478261, 8943031, 9524127]
A6KPK3 activates [this gene product] [ACSN, HINT, HPRD, Lit-BM-17, PhosphoPoint, SIGNOR, Wang; PMID 15279786, 17018296, 17102137, 17116885, 17296725, 17303408, 17582221, 17660363, 18590585, 19793801, 7575488, 10846177, 22540012, 12614612, 21070963]
Dbf4 activates [this gene product] [ACSN, HINT, HPRD, Lit-BM-17, SPIKE, Wang; PMID 15279786, 17018296, 17102137, 17116885, 17296725, 17303408, 17582221, 17660363, 18590585, 19793801, 7575488, 10846177, 22540012, 12614612, 16189514]
Cdk1 (Cyclin-dependent kinase 1) acts on [this gene product] [ACSN, PhosphoSite, REACH, RLIMS-P, iPTMnet; PMID 15279786, 17102137, 17116885, 17296725, 17303408, 17582221, 17660363, 18590585, 19793801, 7575488, 23720738, 30062004]
Cdk2 acts on [this gene product] [ACSN, HPRD, PhosphoSite, REACH, iPTMnet; PMID 15279786, 17102137, 17116885, 17296725, 17303408, 17582221, 17660363, 18590585, 19793801, 7575488, 30062004]
E2f2 activates [this gene product] [ACSN, SPIKE; PMID 14990995, 18319725]
E2f3 activates [this gene product] [ACSN, SPIKE; PMID 14990995, 18319725]
E2f4 activates [this gene product] [ACSN, SPIKE; PMID 14990995, 18319725]
Lyn (Tyrosine-protein kinase Lyn) activates [this gene product] [PhosphoSite, REACH, SIGNOR, iPTMnet; PMID 23764002, 30062004]
Plk1 acts on [this gene product] [HPRD, PhosphoPoint, SPIKE; PMID 15654075, 17145710]
Ube3a inhibits [this gene product] [HPRD, SIGNOR, SPIKE; PMID 9852095, 16713569]
A0A8I6AMA1 activates [this gene product] [SPIKE; PMID 17826980]
A6J4J4 acts on [this gene product] [SPIKE; PMID 17525332]
Atr activates [this gene product] [SPIKE, Wang; PMID 17478428]
Cdk7 acts on [this gene product] [HPRD, PhosphoPoint; PMID 11056214]
Eif3e activates [this gene product] [SIGNOR; PMID 17310990]
Signalling regulators without a cited paper, each activates [this gene product]: A0A8I6A6S0 [PhosphoNetworks, Wang]; Dyrk2 [Wang]
A0A8I6AMA1 induces transcription of [this gene product] [DoRothEA-A, HTRI, HTRIdb, TRRUST, DoRothEA confidence A; PMID 15668898, 17826980]
E2f4 induces transcription of [this gene product] [DoRothEA-A, ENCODE-proximal, GEREDB, HTRIdb, PAZAR, ReMap, TFactS, DoRothEA confidence A; PMID 14990995, 17531812]
A6KC47 induces transcription of [this gene product] [ExTRI, NTNU.Curated; PMID 21088000]
E2f2 induces transcription of [this gene product] [GEREDB, HOCOMOCO, TFactS, DoRothEA confidence A; PMID 14990995]
E2f3 induces transcription of [this gene product] [GEREDB, JASPAR, TFactS, DoRothEA confidence A; PMID 14990995]
Esr1 regulates transcription of [this gene product] [HTRIdb; PMID 18414489]
Foxp3 regulates transcription of [this gene product] [HTRIdb; PMID 20554955]
Msc represses transcription of [this gene product] [TRRUST, DoRothEA confidence D; PMID 15213307]
Myc (Myc proto-oncogene protein) induces transcription of [this gene product] [DoRothEA-A, HTRI, HTRIdb, RegNetwork, TRED, DoRothEA confidence A; PMID 12695333]
Tp53 (Cellular tumor antigen p53) represses transcription of [this gene product] [ARACNe-GTEx, ExTRI, GEREDB, RegNetwork, TRED, TRRUST, DoRothEA confidence A; PMID 15899946]
Binding partners, no direction known: [this gene product] [HINT, HPRD, Lit-BM-17; PMID 12694531, 15236977, 23764002, 12614612]; A0A8I6A918 [HPRD, SPIKE, Wang; PMID 12614612, 16189514]; A0A8I6ADL6 [CancerCellMap, HPRD, NetPath, SPIKE; PMID 14743216, 17145710]; A0A8I6AEM5 [BioGRID, HINT, HPRD, SPIKE, Wang; PMID 10518787, 12614612, 16189514]; A6HIV7 [HPRD, Lit-BM-17; PMID 10464337, 12614612, 23397142]; A6JLZ2 [HPRD, Lit-BM-17, SPIKE; PMID 15232106, 26186194, 16189514]; A6KLB2 [HPRD, IntAct, SPIKE; PMID 16438930, 17145710]; App [HINT, InnateDB; PMID 21244100, 21832049]; Cdkn1b [DOMINO, HPRD, Lit-BM-17; PMID 16289477]; Fhl2 [HPRD, MPPI, SPIKE; PMID 10649446, 16713569]; Ikbkg [HINT, InnateDB, IntAct, Lit-BM-17, SPIKE; PMID 14743216, 20098747, 17145710]; Ints6 [IntAct, Lit-BM-17; PMID 17310990]; Mbip [HPRD, SPIKE; PMID 16189514]; Mcm2 [HINT, HPRD, IntAct, Lit-BM-17, SPIKE, Wang; PMID 12694531, 16899510, 17296731, 22540012, 23764002, 33961781, 10567526, 10748114, 12207017, 15232106, 8798650, 26186194, 9099751, 16189514]; Mcm3 [HINT, HPRD, SPIKE, Wang; PMID 15236977, 17296731, 23764002, 32453425, 33961781, 34694004, 34700328, 36608662, 37506699, 10464337, 12614612, 7601140, 8631321, 16189514]; Mcm5 [HINT, HPRD, IntAct, Lit-BM-17, SPIKE, Wang; PMID 23764002, 32453425, 33961781, 36608662, 15232106, 11248027, 9099751, 16189514]; Mcm6 [HINT, HPRD, IntAct, SPIKE, Wang; PMID 12694531, 16438930, 17296731, 23764002, 26496610, 34694004, 36608662, 12614612, 17145710]; Mcmbp [HINT, HuRI, InnateDB, IntAct; PMID 17296731, 22540012, 24299456, 26871637, 25416956, 32296183]; Mnat1 [HPRD, Lit-BM-17, SPIKE; PMID 11056214, 16189514]; Myc [HINT, IntAct, Lit-BM-17, SPIKE; PMID 17314511, 17353931]; Orc2 [HPRD, SPIKE, Wang; PMID 12614612, 16189514]; Orc3 [HPRD, Lit-BM-17, SPIKE, Wang; PMID 12614612, 15232106, 17145710]; Orc4 [HPRD, Lit-BM-17, SPIKE, Wang; PMID 15232106, 16189514]; Orc5 [HPRD, Wang; PMID 12614612]; Orc6 [HPRD, Lit-BM-17, SPIKE, Wang; PMID 15232106, 17145710]; Rb1 [BioGRID, HINT, HPRD, Lit-BM-17, SPIKE; PMID 9705868, 9566894, 12519773, 16912045, 16189514]; Rbl1 [HPRD, SPIKE; PMID 9566894, 16189514]; Rbm8a [HPRD, SPIKE; PMID 16189514]; Ssrp1 [HINT, IntAct, SPIKE; PMID 16902406, 35271311]; Trex1 [HPRD, SPIKE; PMID 15210935, 16189514]
Binding partners, no direction known: Vhl [HINT, SPIKE; PMID 17353931, 21658608, 17145710]

Target: A0A8I5Y509
Identifier: A0A8I5Y509